A KEGG organism pathway
Organism: Pseudoxanthomonas suwonensis 11-1 (Prokaryotes > Bacteria > other Gammaproteobacteria > Pseudoxanthomonas)
Projected from a reference pathway through KEGG orthologs, so not all of it need apply to this organism.

Reactions
L-Tyrosine <=> 3-(4-Hydroxyphenyl)pyruvate. L-Tyrosine + 2-Oxoglutarate <=> 3-(4-Hydroxyphenyl)pyruvate + L-Glutamate (R00734, EC 2.6.1.57, 2.6.1.9). Catalysed by histidinol-phosphate aminotransferase: Psesu_1735, Psesu_1818; aromatic-amino-acid transaminase: Psesu_0039.
Prephenate => 3-(4-Hydroxyphenyl)pyruvate. Prephenate + NAD+ <=> 3-(4-Hydroxyphenyl)pyruvate + CO2 + NADH + H+ (R01728, EC 1.3.1.12). Catalysed by prephenate dehydrogenase: Psesu_1652.

This pathway is Novobiocin biosynthesis - Pseudoxanthomonas suwonensis 11-1.
KEGG pathway psu00401
Class: Metabolism > Biosynthesis of other secondary metabolites
